# Prolactin signaling pathway - Sorex araneus (European shrew)
KEGG pathway sara04917
Organism: Sorex araneus (European shrew) (Eukaryotes > Animals > Mammals > Eulipotyphla)
Projected from a reference pathway through KEGG orthologs, so not all of it need apply to this organism.
Class: Organismal Systems > Endocrine system

[Interactions and regulation (reference wiring, genes placed by orthology)]
  PRL activates PRLR.
  PRLR activates JAK2.
  JAK2 activates SHC1 group (SHC1, SHC2, SHC3, SHC4).
  SHC1 group activates SRC and GRB2.
  SRC activates PIK3CB group (PIK3CB, PIK3CD, PIK3CA, PIK3R2, PIK3R1, PIK3R3).
  PIK3CB group activates Phosphatidylinositol-3,4,5-trisphosphate.
  Phosphatidylinositol-3,4,5-trisphosphate activates AKT1/AKT3/AKT2.
  AKT1/AKT3/AKT2 inhibits FOXO3 by phosphorylation.
  FOXO3 induces expression of GALT.
  GRB2 activates SOS1/SOS2.
  SOS1/SOS2 activates HRAS/KRAS/NRAS.
  HRAS/KRAS/NRAS activates RAF1 and MAPK10/MAPK8/MAPK9.
  MAPK10/MAPK8/MAPK9 activates MAPK14 group (MAPK14, MAPK13, MAPK12, MAPK11).
  MAPK14 group activates MAPK1/MAPK3/101541587 [ERK].
  MAPK1/MAPK3/101541587 [ERK] indirectly activates FOS.
  FOS induces expression of CCND1.
  RAF1 activates MAP2K1/MAP2K2 by phosphorylation.
  RAF1 activates PIK3CB group.
  RAF1 activates Phosphatidylinositol-3,4,5-trisphosphate.
  AKT1/AKT3/AKT2 inhibits GSK3B by phosphorylation.
  GSK3B inhibits CCND1 by phosphorylation.
  MAP2K1/MAP2K2 activates MAPK1/MAPK3/101541587 [ERK] by phosphorylation.
  JAK2 activates STAT1 group (STAT1, STAT3, STAT5B, 101552631 [STAT5A]).
  STAT1 group induces expression of CCND1, CISH, TNFSF11, ELF5, CSN2, LHCGR, ESR1/ESR2, IRF1, TH, PRLR, SLC2A2, GCK, CCND2 and INS/101551461 [INS].
  CISH inhibits PRLR.
  SOCS1 group (SOCS1, SOCS2, SOCS3, SOCS4, SOCS5, SOCS6) inhibits JAK2 and STAT1 group.
  TNFSF11 activates TNFRSF11A.
  TNFRSF11A indirectly activates NFKB1/RELA.
  NFKB1/RELA induces expression of CCND1.
  CGA/101538675 [LHB] activates LHCGR.
  LHCGR indirectly activates 101555669 [CYP17A].

[Genes]
  TH (101541321): tyrosine 3-monooxygenase [K00501; EC 1.14.16.2]
  101555669: steroid 17-alpha-hydroxylase/17,20 lyase [K00512; EC 1.14.14.19, 1.14.14.32]
  PIK3CB (101542917): phosphatidylinositol 4,5-bisphosphate 3-kinase catalytic subunit beta isoform isoform X1 [K00922; EC 2.7.1.153]
  PIK3CD (101548304): phosphatidylinositol 4,5-bisphosphate 3-kinase catalytic subunit delta isoform [K00922; EC 2.7.1.153]
  PIK3CA (101556597): phosphatidylinositol 4,5-bisphosphate 3-kinase catalytic subunit alpha isoform [K00922; EC 2.7.1.153]
  GALT (101546929): UDPglucose--hexose-1-phosphate uridylyltransferase [K00965; EC 2.7.7.12]
  NFKB1 (101549580): nuclear factor NF-kappa-B p105 subunit [K02580]
  PIK3R2 (101540938): phosphatidylinositol 3-kinase regulatory subunit beta [K02649]
  PIK3R1 (101541868): phosphatidylinositol 3-kinase regulatory subunit alpha isoform X1 [K02649]
  PIK3R3 (101547106): phosphatidylinositol 3-kinase regulatory subunit gamma isoform X1 [K02649]
  HRAS (101546777): GTPase HRas [K02833]
  GSK3B (101536841): glycogen synthase kinase-3 beta isoform X1 [K03083; EC 2.7.11.26]
  SOS1 (101550972): LOW QUALITY PROTEIN: son of sevenless homolog 1 [K03099]
  SOS2 (101555769): son of sevenless homolog 2 isoform X1 [K03099]
  LHCGR (101542352): LOW QUALITY PROTEIN: lutropin-choriogonadotropic hormone receptor [K04248]
  GRB2 (101544020): growth factor receptor-bound protein 2 isoform X1 [K04364]
  RAF1 (101545329): RAF proto-oncogene serine/threonine-protein kinase isoform X1 [K04366; EC 2.7.11.1]
  MAP2K1 (101550720): dual specificity mitogen-activated protein kinase kinase 1 [K04368; EC 2.7.12.2]
  MAP2K2 (101555057): dual specificity mitogen-activated protein kinase kinase 2 [K04369; EC 2.7.12.2]
  101541587: mitogen-activated protein kinase 1-like [K04371; EC 2.7.11.24]
  MAPK1 (101545848): mitogen-activated protein kinase 1 isoform X1 [K04371; EC 2.7.11.24]
  MAPK3 (101559341): mitogen-activated protein kinase 3 isoform X1 [K04371; EC 2.7.11.24]
  FOS (101545059): proto-oncogene c-Fos isoform X1 [K04379]
  MAPK10 (101538553): mitogen-activated protein kinase 10 isoform X1 [K04440; EC 2.7.11.24]
  MAPK8 (101556063): mitogen-activated protein kinase 8 isoform X1 [K04440; EC 2.7.11.24]
  MAPK9 (101556557): mitogen-activated protein kinase 9 isoform X1 [K04440; EC 2.7.11.24]
  MAPK14 (101536977): mitogen-activated protein kinase 14 isoform X1 [K04441; EC 2.7.11.24]
  MAPK13 (101537598): mitogen-activated protein kinase 13 [K04441; EC 2.7.11.24]
  MAPK12 (101545321): mitogen-activated protein kinase 12 [K04441; EC 2.7.11.24]
  MAPK11 (101554044): mitogen-activated protein kinase 11 [K04441; EC 2.7.11.24]
  JAK2 (101550196): tyrosine-protein kinase JAK2 [K04447; EC 2.7.10.2]
  AKT1 (101543096): RAC-alpha serine/threonine-protein kinase isoform X1 [K04456; EC 2.7.11.1]
  AKT3 (101543371): RAC-gamma serine/threonine-protein kinase isoform X1 [K04456; EC 2.7.11.1]
  AKT2 (101559009): RAC-beta serine/threonine-protein kinase isoform X2 [K04456; EC 2.7.11.1]
  CCND1 (101555422): G1/S-specific cyclin-D1 [K04503]
  INS (101545195): insulin [K04526]
  101551461: insulin [K04526]
  STAT3 (101552896): signal transducer and activator of transcription 3 isoform X1 [K04692]
  SOCS1 (101551995): suppressor of cytokine signaling 1 [K04694]
  SOCS2 (101545288): suppressor of cytokine signaling 2 [K04695]
  SOCS3 (101555243): suppressor of cytokine signaling 3 [K04696]
  SOCS4 (101542642): suppressor of cytokine signaling 4 [K04697]
  SOCS5 (101541975): suppressor of cytokine signaling 5 [K04698]
  SOCS6 (101545187): suppressor of cytokine signaling 6 [K04699]
  CISH (101557186): cytokine-inducible SH2-containing protein isoform X1 [K04701]
  RELA (101543163): transcription factor p65 [K04735]
  PRLR (101555192): prolactin receptor [K05081]
  TNFRSF11A (101546859): tumor necrosis factor receptor superfamily member 11A [K05147]
  PRL (101538916): prolactin [K05439]
  TNFSF11 (101547843): tumor necrosis factor ligand superfamily member 11 [K05473]
  SRC (101559065): proto-oncogene tyrosine-protein kinase Src isoform X2 [K05704; EC 2.7.10.2]
  SHC1 (101553821): SHC-transforming protein 1 isoform X2 [K06279]
  SLC2A2 (101557379): solute carrier family 2, facilitated glucose transporter member 2 [K07593]
  KRAS (101557531): GTPase KRas isoform X1 [K07827]
  NRAS (101559343): GTPase NRas [K07828]
  101538675: lutropin subunit beta [K08521]
  CGA (101542391): glycoprotein hormones alpha chain [K08522]
  ESR1 (101543178): estrogen receptor [K08550]
  ESR2 (101555024): estrogen receptor beta [K08551]
  FOXO3 (101556693): forkhead box protein O3 isoform X1 [K09408]
  IRF1 (101554222): interferon regulatory factor 1 isoform X1 [K09444]
  CCND2 (101541876): G1/S-specific cyclin-D2 [K10151]
  STAT1 (101554357): signal transducer and activator of transcription 1-alpha/beta [K11220]
  101552631: signal transducer and activator of transcription 5A isoform X1 [K11223]
  STAT5B (101552185): signal transducer and activator of transcription 5B isoform X1 [K11224]
  GCK (101537755): glucokinase [K12407; EC 2.7.1.2]
  ELF5 (101539150): ETS-related transcription factor Elf-5 isoform X1 [K17101]
  CSN2 (101558297): beta-casein [K17107]
  SHC2 (101550526): SHC-transforming protein 2 [K17447]
  SHC3 (101550468): SHC-transforming protein 3 [K17448]
  SHC4 (101537303): LOW QUALITY PROTEIN: SHC-transforming protein 4 [K17449]
